# C5-Branched dibasic acid metabolism - Flavobacterium keumense
KEGG pathway fke00660
Organism: Flavobacterium keumense (Prokaryotes > Bacteria > Bacteroidota > Flavobacterium)
Projected from a reference pathway through KEGG orthologs, so not all of it need apply to this organism.
Only part of this genome's gene assignments is listed here.
Class: Metabolism > Carbohydrate metabolism

Isoleucine biosynthesis, pyruvate => 2-oxobutanoate (module M00535, complete in this genome):
(1) Pyruvate => (R)-2-Methylmalate. Acetyl-CoA + Pyruvate + H2O <=> (R)-2-Methylmalate + CoA (R07399, EC 2.3.3.21). Catalysed by (R)-citramalate synthase: MG292_04380.
(2) (R)-2-Methylmalate <=> 2-Methylmaleate. (R)-2-Methylmalate <=> 2-Methylmaleate + H2O (R03896, EC 4.2.1.35). Catalysed by 3-isopropylmalate/(R)-2-methylmalate dehydratase large subunit: leuC (MG292_04390); 3-isopropylmalate/(R)-2-methylmalate dehydratase small subunit: leuD (MG292_04385).
(3) 2-Methylmaleate <=> D-erythro-3-Methylmalate. 2-Methylmaleate + H2O <=> D-erythro-3-Methylmalate (R03898, EC 4.2.1.35). Catalysed by 3-isopropylmalate/(R)-2-methylmalate dehydratase large subunit: leuC; 3-isopropylmalate/(R)-2-methylmalate dehydratase small subunit: leuD.
(4) D-erythro-3-Methylmalate <=> 2-Oxobutanoate. 2-Oxobutanoate + CO2 + NADH + H+ <=> D-erythro-3-Methylmalate + NAD+ (R00994, EC 1.1.1.85). Catalysed by 3-isopropylmalate dehydrogenase: leuB (MG292_04375), leuB (MG292_08515).

Further reactions:
  Pyruvate => (S)-2-Acetolactate. (S)-2-Acetolactate + CO2 <=> 2 Pyruvate (R00226, EC 2.2.1.6). Catalysed by acetolactate synthase I/II/III large subunit: ilvB (MG292_08525); acetolactate synthase I/III small subunit: ilvN (MG292_08530).
  Itaconate <=> Itaconyl-CoA. ATP + Itaconate + CoA <=> ADP + Orthophosphate + Itaconyl-CoA (R02404, EC 6.2.1.5). Catalysed by succinyl-CoA synthetase alpha subunit: sucD (MG292_08775); succinyl-CoA synthetase beta subunit: sucC (MG292_06450).

Modules complete in this genome:
  Isoleucine biosynthesis, pyruvate => 2-oxobutanoate (M00535)
